Naphthalene degradation - Yersinia pseudotuberculosis IP 31758 (serotype O:1b)
KEGG pathway ypi00626
Organism: Yersinia pseudotuberculosis IP 31758 (serotype O:1b) (Prokaryotes > Bacteria > Enterobacteria > Yersinia)
Genes are placed on KEGG's reference pathway by orthology. The organism may not use every step.
Class: Metabolism > Xenobiotics biodegradation and metabolism

Reactions
* 1-Hydroxymethylnaphthalene => 1-Naphthaldehyde. 1-Hydroxymethylnaphthalene + NAD+ <=> 1-Naphthaldehyde + NADH + H+ (R06917, EC 1.1.1.1). Catalysed by S-(hydroxymethyl)glutathione dehydrogenase / alcohol dehydrogenase: YpsIP31758_2473; acetaldehyde dehydrogenase / alcohol dehydrogenase: adhE (YpsIP31758_1963); alcohol dehydrogenase: fucO (YpsIP31758_3758).
* (2-Naphthyl)methanol => 2-Naphthaldehyde. (2-Naphthyl)methanol + NAD+ <=> 2-Naphthaldehyde + NADH + H+ (R06927, EC 1.1.1.1). Catalysed by S-(hydroxymethyl)glutathione dehydrogenase / alcohol dehydrogenase: YpsIP31758_2473; acetaldehyde dehydrogenase / alcohol dehydrogenase: adhE; alcohol dehydrogenase: fucO.

Compounds on the reference map, across all species
Catechol; Succinyl-CoA; 2,5-Dihydroxybenzoate; Salicylate; Naphthalene; (2-Naphthyl)methanol; 2,3-Dihydroxytoluene; Naphthalene-1,2-diol; 1-Hydroxy-2-naphthoate; cis-1,2-Dihydronaphthalene-1,2-diol; Salicylaldehyde; trans-o-Hydroxybenzylidenepyruvate; 2-Hydroxychromene-2-carboxylate; 4-Methylcatechol; 1-Methylnaphthalene; cis-1,2-Dihydroxy-1,2-dihydro-8-methylnaphthalene; 1,2-Dihydroxy-8-methylnaphthalene; 2-Hydroxy-8-methylchromene-2-carboxylate; 2-Hydroxy-3-methylbenzalpyruvate; 3-Methylsalicylaldehyde; 3-Methylsalicylate; 1-Hydroxymethylnaphthalene; 1-Naphthaldehyde; 1-Naphthoic acid; cis-1,2-Dihydroxy-1,2-dihydro-8-carboxynaphthalene; 1,2-Dihydroxy-8-carboxynaphthalene; 2-Carboxy-2-hydroxy-8-carboxychromene; 2-Hydroxy-3-carboxybenzalpyruvate; 3-Formylsalicylic acid; 2-Hydroxyisophthalic acid; 2-Methylnaphthalene; 2-Naphthaldehyde; 4-Formylsalicylic acid; 2-Naphthoic acid; cis-1,2-Dihydroxy-1,2-dihydro-7-methylnaphthalene; 4-Methylsalicylate; cis-1,2-Dihydroxy-1,2-dihydro-7-hydroxymethylnaphthalene; 1,2-Dihydroxy-7-hydroxymethylnaphthalene; 2-Hydroxy-7-hydroxymethylchromene-2-carboxylate; 2-Hydroxy-4-hydroxymethylbenzalpyruvate; 4-Hydroxymethylsalicylaldehyde; 4-Hydroxymethylsalicylate; 4-Hydroxymethylcatechol; 5,6,7,8-Tetrahydro-2-naphthoic acid; cis-2-Carboxycyclohexyl-acetic acid; Decahydro-2-naphthoic acid; Tetralin; 2-Naphtylmethylsuccinic acid; Naphthyl-2-methyl-succinyl-CoA; Naphthyl-2-methylene-succinyl-CoA; Naphthyl-2-hydroxymethyl-succinyl CoA; Naphthyl-2-oxomethyl-succinyl-CoA; 2-Naphthoyl-CoA; 1,6-Naphthalenedisulfonic acid; 2,6-Naphthalenedisulfonic acid; 1,2-Dihydroxynaphthalene-6-sulfonate; (Z)-4-(2-Hydroxy-5-sulfonatophenyl)-2-oxo-3-butenoate; 5-Sulfosalicylate; 1-Naphthalenesulfonic acid; 2-Naphthalenesulfonic acid

Related pathways
* Tyrosine metabolism; Benzoate degradation
